L-phenylalanine degradation in Pseudomonas putida KT2440

Class: Amino-acid degradation. Proteins placed by automatic annotation (unreviewed entries).

Sub-pathway: acetoacetate and fumarate from L-phenylalanine
Step 1 of 6: phenylalanine 4-monooxygenase (EC 1.14.16.1). Genes: phhA (PP_4490, Q88EH3)
  (6R)-L-erythro-5,6,7,8-tetrahydrobiopterin + L-phenylalanine + O2 = (4aS,6R)-4a-hydroxy-L-erythro-5,6,7,8-tetrahydrobiopterin + L-tyrosine [RHEA:20273]

Not placed at a step:
Other members. Genes: hmgB (PP_4620, Q88E48)
